Organism: Dorcoceras hygrometricum
Source: PlantRegMap
Method: promoter scan with the factor's binding motif, no further support

Genes with the motif in their promoter (297):
F511_00193, F511_00267, F511_00518, F511_00741, F511_00761, F511_00815, F511_01055, F511_01071, F511_01323, F511_01333, F511_01452, F511_01474, F511_01995, F511_02040, F511_02170, F511_02351, F511_02394, F511_02432, F511_02756, F511_02771, F511_03012, F511_03181, F511_03214, F511_03336, F511_03660,
F511_03703, F511_04308, F511_04411, F511_04419, F511_04449, F511_05642, F511_05672, F511_05720, F511_05809, F511_05836, F511_06067, F511_06127, F511_06470, F511_06656, F511_06857, F511_06896, F511_07058, F511_07382, F511_07455, F511_07576, F511_07607, F511_08006, F511_08024, F511_08046, F511_08082,
F511_08083, F511_08206, F511_08427, F511_08460, F511_08790, F511_08822, F511_09106, F511_09345, F511_09363, F511_09541, F511_09684, F511_09833, F511_09844, F511_09864, F511_09934, F511_10152, F511_10221, F511_10273, F511_10324, F511_11051, F511_11097, F511_11389, F511_11432, F511_11750, F511_11825,
F511_12013, F511_12019, F511_12095, F511_12599, F511_12643, F511_12645, F511_12671, F511_12924, F511_13060, F511_13073, F511_13221, F511_13328, F511_13330, F511_13359, F511_13604, F511_13765, F511_13970, F511_14032, F511_14069, F511_14293, F511_14412, F511_14451, F511_14452, F511_14467, F511_14506,
F511_14755, F511_15312, F511_15708, F511_15779, F511_15787, F511_16320, F511_16394, F511_16402, F511_16403, F511_16404, F511_16503, F511_16507, F511_16758, F511_16759, F511_16971, F511_17121, F511_17192, F511_17386, F511_17919, F511_17960, F511_18037, F511_18038, F511_18148, F511_18431, F511_18615,
F511_18878, F511_18894, F511_19218, F511_19293, F511_19347, F511_19872, F511_20015, F511_20132, F511_20178, F511_20812, F511_21315, F511_21381, F511_21447, F511_21653, F511_21733, F511_21835, F511_22134, F511_22145, F511_22519, F511_22596, F511_22987, F511_23368, F511_23405, F511_23849, F511_23962,
F511_24031, F511_24293, F511_24299, F511_24341, F511_24375, F511_24441, F511_24534, F511_24570, F511_24857, F511_25063, F511_25122, F511_25165, F511_25202, F511_25429, F511_25515, F511_25519, F511_25590, F511_25733, F511_25903, F511_26115, F511_26274, F511_26591, F511_26687, F511_26714, F511_26998,
F511_27315, F511_27456, F511_27648, F511_27713, F511_27912, F511_28013, F511_28936, F511_28944, F511_29057, F511_29101, F511_29582, F511_29719, F511_29954, F511_29986, F511_30050, F511_30248, F511_30523, F511_30573, F511_30706, F511_30707, F511_30777, F511_30882, F511_31330, F511_31406, F511_31432,
F511_31528, F511_31580, F511_31583, F511_31644, F511_31670, F511_31748, F511_31818, F511_31827, F511_31887, F511_32456, F511_32462, F511_32530, F511_32554, F511_32587, F511_32632, F511_32735, F511_32784, F511_32874, F511_32926, F511_32988, F511_33352, F511_33479, F511_33539, F511_33746, F511_34220,
F511_34887, F511_35075, F511_35208, F511_35380, F511_35383, F511_35842, F511_36040, F511_36099, F511_36101, F511_36144, F511_36473, F511_36714, F511_37033, F511_37340, F511_37836, F511_37875, F511_37983, F511_37991, F511_38251, F511_38329, F511_38343, F511_38392, F511_38541, F511_38581, F511_38953,
F511_39214, F511_39282, F511_39335, F511_39623, F511_39691, F511_39844, F511_39955, F511_40051, F511_40284, F511_40349, F511_40350, F511_40432, F511_40498, F511_40634, F511_40652, F511_40845, F511_41009, F511_41657, F511_41658, F511_41957, F511_42285, F511_42389, F511_42505, F511_42596, F511_42821,
F511_42965, F511_43128, F511_43224, F511_43358, F511_43528, F511_43529, F511_43764, F511_44117, F511_44324, F511_44759, F511_44888, F511_44985, F511_45037, F511_45256, F511_45479, F511_45562, F511_45757, F511_45926, F511_45998, F511_46678, F511_47393, F511_47526

Regulon: F511_35782 targets
